MapMan bin: RNA biosynthesis > RNA polymerase II-dependent transcription > transcription co-activation > MEDIATOR complex > regulatory kinase module > component CDK8
Species: Trifolium pratense
Database: MapMan bin assignment (PLAZA 5.0)
Identifier: 15.3.4.4.4.3
Parent bin: RNA biosynthesis > RNA polymerase II-dependent transcription > transcription co-activation > MEDIATOR complex > regulatory kinase module

Genes assigned to this bin (1):
- TPR.G7861
